Glycosylphosphatidylinositol-anchor biosynthesis in Hanseniaspora uvarum

Class: Glycolipid biosynthesis. Proteins placed by automatic annotation (unreviewed entries).

Other members. Genes: AWRI3580_g4028 (A0A1E5R099), AWRI3580_g3540 (A0A1E5R9T6), AWRI3580_g3240 (A0A1E5RCX0), AWRI3580_g2926 (A0A1E5RIM4), AWRI3580_g2718 (A0A1E5RJR4), AWRI3580_g1870 (A0A1E5RQH6), AWRI3580_g2295 (A0A1E5RR75), AWRI3580_g842 (A0A1E5RXN1), AWRI3580_g1045 (A0A1E5RY48), AWRI3580_g780 (A0A1E5RY94), AWRI3580_g578 (A0A1E5S1L1)
